A KEGG organism pathway
Organism: Polaribacter pectinis (Prokaryotes > Bacteria > Bacteroidota > Polaribacter)
Genes are placed on KEGG's reference pathway by orthology. The organism may not use every step.
Only part of this genome's gene assignments is listed here.

[Interactions and regulation (reference wiring, genes placed by orthology)]
- H9W90_06885 [penP] inhibits beta-Lactam antibiotics.
- beta-Lactam antibiotics inhibits H9W90_13160 [mrcA], mrdA and H9W90_09245 [ftsI].

[Genes]
- H9W90_01950: serine hydrolase [K01207; EC 3.2.1.52]
- H9W90_09245: transpeptidase family protein [K03587; EC 3.4.16.4]
- H9W90_13160: transglycosylase domain-containing protein [K05366; EC 2.4.99.28, 3.4.16.4]
- mrdA (H9W90_11125): penicillin-binding protein 2 [K05515; EC 3.4.16.4]
- H9W90_06885: serine hydrolase [K17836; EC 3.5.2.6]

Name of this pathway: beta-Lactam resistance - Polaribacter pectinis
KEGG pathway ppec01501
Class: Human Diseases > Drug resistance: antimicrobial
